Organism: [Clostridium] symbiosum WAL-14163. Proteins placed by automatic annotation (unreviewed entries).

Sub-pathway: IMP from hypoxanthine
Step 1 of 1: hypoxanthine phosphoribosyltransferase (EC 2.4.2.8). Genes: HMPREF9474_04397 (E7GU02)
  IMP + diphosphate = hypoxanthine + 5-phospho-alpha-D-ribose 1-diphosphate [RHEA:17973]
  GMP + diphosphate = guanine + 5-phospho-alpha-D-ribose 1-diphosphate [RHEA:25424]

Pathway: IMP biosynthesis via salvage pathway (purine metabolism) in [Clostridium] symbiosum WAL-14163.
